One subsystem of EMBL GEMs Pseudorhodobacter antarcticus KCTC 23700, a genome-scale metabolic model of Pseudorhodobacter antarcticus KCTC 23700: 5 reactions and 5 genes.
The model file names no subsystems; reactions are grouped by the subsystem or pathway that their identifiers have in BiGG, VMH, KEGG or MetaCyc, so a group may be only a fragment of its pathway.

reaction | equation | compartment | EC | gene rule | PMID
Nicotinate-mononucleotide adenylyltransferase | ATP + Deamino-NAD+ + L-Glutamine + H2O → AMP + L-Glutamate + H+ + NAD+ + Diphosphate | cytosol | 6.3.5.1 | WP_050518719.1 | -
Nicotinamide ribonucleotide phosphohydrolase | H2O + NMN → Phosphate + N Ribosylnicotinamide C11H15N2O5 | cytosol | 3.1.3.5 | WP_050518086.1 or WP_050518311.1 or WP_082224734.1 | -
Purine nucleoside phosphorylase | Phosphate + N Ribosylnicotinamide C11H15N2O5 ⇌ H+ + Nicotinamide + Alpha-D-Ribose 1-phosphate | cytosol | 2.4.2.1 | WP_050518299.1 | -
Nicotinate D-ribonucleotide synthase (ATP) | ATP + Nicotinate D-ribonucleoside → ADP + H+ + Nicotinate D-ribonucleotide | cytosol | 2.7.1.173 | WP_050518086.1 or WP_050518311.1 | -
5'-nucleotidase | H2O + Nicotinate D-ribonucleotide → Phosphate + Nicotinate D-ribonucleoside | cytosol | 3.1.3.5 | WP_082224734.1 | -

Subsystem: NAD Metabolism